RNA biosynthesis > DNA-dependent RNA polymerase (Pol) complexes > Pol III catalytic components
Beta vulgaris, MapMan bin assignment (PLAZA 5.0)

Identifier: 15.1.3
Parent bin: RNA biosynthesis > DNA-dependent RNA polymerase (Pol) complexes
Child terms with annotated genes: RNA biosynthesis > DNA-dependent RNA polymerase (Pol) complexes > Pol III catalytic components > subunit 1 (1)

RNA biosynthesis > DNA-dependent RNA polymerase (Pol) complexes > Pol III catalytic components > subunit 1 (1):
EL10Ac1g02243
